EMBL GEMs Lishizhenia tianjinensis CGMCC 1 7005, a genome-scale metabolic model of Lishizhenia tianjinensis CGMCC 1 7005: subsystems with one or two reactions
The model file names no subsystems; reactions are grouped by the subsystem or pathway that their identifiers have in BiGG, VMH, KEGG or MetaCyc, so a group may be only a fragment of its pathway.

1. 2 succinyl 6 hydroxy 2 4 cyclohexadiene 1 carboxylate synthase, EC 2.2.1.9, 2.5.1.64, 4.1.1.71
   2-Oxoglutarate + H+ + Isochorismate => 2-Succinyl-6-hydroxy-2,4-cyclohexadiene-1-carboxylate + CO2 + Pyruvate  (cytosol)
   Genes: WP_090247496.1
Subsystem: Ubiquinone and other terpenoid-quinone biosynthesis

1. 3-oxoadipyl-CoA thiolase, EC 2.3.1.174
   CoA + 3-Oxoadipyl-CoA => Acetyl-CoA + Succinyl-CoA  (cytosol)
   Genes: WP_090247612.1
Subsystem: Benzoate degradation

1. 4-Aminobutyraldehyde:NAD+ oxidoreductase, EC 1.2.1.3
   4-Aminobutanal + H2O + NADP+ => 4-Aminobutanoate + 2 H+ + NADPH  (cytosol)
   Genes: WP_090244679.1
Subsystem: Urea cycle and metabolism of amino groups

1. Phosphoacetylglucosamine mutase, EC 5.4.2.3
   N-Acetyl-D-glucosamine 6-phosphate <=> N-Acetyl-D-glucosamine 1-phosphate  (cytosol)
Subsystem: Aminosugars metabolism

1. Acyl-CoA dehydrogenase (butanoyl-CoA), EC 1.3.99.2
   Crotonoyl-CoA + H+ + NADH => Butanoyl-CoA + NAD+  (cytosol)
   Genes: WP_090249431.1 or WP_090252251.1 or WP_090252850.1
2. Acyl-CoA dehydrogenase (hexanoyl-CoA), EC 1.3.1.44
   H+ + Trans-Hex-2-enoyl-CoA + NADH => Hexanoyl-CoA (n-C6:0CoA) + NAD+  (cytosol)
   Genes: WP_090249431.1
Subsystem: Fatty Acid Degradation

1. Acetyl-CoA synthase (propionate), EC 6.2.1.17
   ATP + CoA + Propionate (n-C3:0) => AMP + Propanoyl-CoA + Diphosphate  (cytosol)
   Genes: WP_090249119.1
2. Propionyl-CoA carboxylase, EC 6.4.1.3
   ATP + Bicarbonate + Propanoyl-CoA => ADP + H+ + (S)-Methylmalonyl-CoA + Phosphate  (cytosol)
   Genes: WP_090247823.1 or (WP_090244771.1 and WP_090252811.1) or (WP_090247823.1 and WP_090252811.1)
Subsystem: Propanoate metabolism

1. Deoxycytidine kinase, EC 2.7.1.145, 2.7.1.213, 2.7.1.74
   ATP + Deoxycytidine => ADP + DCMP + H+  (cytosol)
   Genes: WP_090245476.1
2. Phosphoribosylformylglycinamidine synthase, EC 6.3.5.3
   ATP + N2-Formyl-N1-(5-phospho-D-ribosyl)glycinamide + L-Glutamine + H2O => ADP + 2-(Formamido)-N1-(5-phospho-D-ribosyl)acetamidine + L-Glutamate + 2 H+ + Phosphate  (cytosol)
   Genes: WP_090245169.1 and WP_090251787.1 and WP_090252434.1
Subsystem: Nucleotides and nucleic acids

1. Adenylate kinase (d form)
   DAMP + DATP <=> 2 DADP  (cytosol)
   Genes: WP_090252374.1
2. Sulfate adenylyltransferase, EC 2.7.7.4
   ATP + H+ + Sulfate => Adenosine 5'-phosphosulfate + Diphosphate  (cytosol)
   Genes: WP_090246607.1 and WP_090246609.1
Subsystem: Nucleotides

1. 4 amino 5 hydroxymethyl 2 methylpyrimidine synthetase
   5-amino-1-(5-phospho-D-ribosyl)imidazole + H2O => 4-Amino-5-hydroxymethyl-2-methylpyrimidine + Glycolaldehyde + 0.5 O2 + Phosphate  (cytosol)
   Genes: WP_090250431.1
Subsystem: Coenzymes and prosthetic groups

1. Phosphoribosylaminoimidazole carboxylase, EC 4.1.1.21
   5-amino-1-(5-phospho-D-ribosyl)imidazole + CO2 <=> 5-amino-1-(5-phospho-D-ribosyl)imidazole-4-carboxylate + H+  (cytosol)
   Genes: WP_090252378.1 and WP_090252390.1
Subsystem: IMP Biosynthesis

1. Arabinose reductase, EC 1.1.1.2, 1.1.1.21
   L-Arabinose + H+ + NADPH <=> NADP+ + L Arabinitol  (cytosol)
   Genes: WP_090247441.1
2. FORAMD, EC 3.5.1.49
   H2O + Formamide => Formate + Ammonium  (cytosol)
Subsystem: Carbohydrates and related molecules

1. Menauinol oxidase  72 protons
   4 H+ [cytosol] + 0.5 O2 [cytosol] + Menaquinol 7 [cytosol] => H2O [cytosol] + 4 H+ [extracellular space] + Menaquinone 7 [cytosol]
2. NADH dehydrogenase  Menaquinone 7  no proton
   H+ + NADH + Menaquinone 7 => NAD+ + Menaquinol 7  (cytosol)
   Genes: WP_090246129.1
Subsystem: Membrane bioenergetics

1. Deoxyadenosine kinase, EC 2.7.1.76
   ATP + Deoxyadenosine => ADP + DAMP + H+  (cytosol)
   Genes: WP_090245476.1
Subsystem: Purine metabolism

1. Dihydroneopterin aldolase
   Dihydroneopterin => Glycolaldehyde + 2 Amino 4 hydroxy 6 hydroxymethyl 7 8 dihydropteridine  (cytosol)
   Genes: WP_090251303.1
2. PABB, EC 2.6.1.85
   Chorismate + Ammonium => 4-amino-4-deoxychorismate + H2O  (cytosol)
Subsystem: Folate biosynthesis

1. DHORD3, EC 1.3.3.1
   (S)-Dihydroorotate + Menaquinone 6 <=> Orotate + Menaquinol 6  (cytosol)
   Genes: WP_090253230.1
Subsystem: UTP/CTP de novo Synthesis

1. 1,2-Dihydroxy-1,2-dihydrophenylacetyl-CoA Hydratase/Isomerase/Ketothiolase complex
   CoA + 2 H2O + 1,2-Dihydroxy-1,2-dihydrophenylacetyl-CoA => (3S)-3-Hydroxyadipyl-CoA + Acetyl-CoA + H+ + H2  (cytosol)
   Genes: WP_090247612.1 and WP_090248949.1 and WP_090252961.1
Subsystem: Phenylacetyl-CoA pathway

1. 1-hydroxy-2-methyl-2-(E)-butenyl 4-diphosphate reductase (dmpp), EC 1.17.1.2
   H+ + 1-hydroxy-2-methyl-2-(E)-butenyl 4-diphosphate + NADPH => Dimethylallyl diphosphate + H2O + NADP+  (cytosol)
   Genes: WP_090246271.1
2. 1-hydroxy-2-methyl-2-(E)-butenyl 4-diphosphate reductase (ipdp), EC 1.17.1.2
   H+ + 1-hydroxy-2-methyl-2-(E)-butenyl 4-diphosphate + NADPH => H2O + Isopentenyl diphosphate + NADP+  (cytosol)
   Genes: WP_090246271.1
Subsystem: Terpenoid backbone biosynthesis

1. Fatty acid  CoA ligase  hexadecanoate, EC 6.2.1.3
   ATP + CoA + Hexadecanoate (n-C16:0) => AMP + Palmitoyl-CoA (n-C16:0CoA) + Diphosphate  (cytosol)
   Genes: WP_090247349.1
2. Fatty acid  CoA ligase  octadecanoate, EC 6.2.1.3
   ATP + CoA + Octadecanoate (n-C18:0) => AMP + Diphosphate + Stearoyl-CoA (n-C18:0CoA)  (cytosol)
Subsystem: Fatty acid activation

1. Glycine-cleavage complex, EC 1.4.4.2
   Glycine + H+ + Lipoylprotein => CO2 + S Aminomethyldihydrolipoylprotein  (cytosol)
Subsystem: Glycine, serine and threonine metabolism

1. Glycine cleavage complex, EC 2.1.2.10
   5,6,7,8-Tetrahydrofolate + S Aminomethyldihydrolipoylprotein => 5,10-Methylenetetrahydrofolate + Ammonium + Dihydrolipolprotein  (cytosol)
   Genes: WP_090245797.1 or (WP_090245797.1 and WP_090250302.1)
Subsystem: One carbon pool by folate

1. Glycolate oxidase, EC 1.1.3.15
   Glycolate + O2 => Glyoxylate + Hydrogen peroxide  (cytosol)
   Genes: WP_090245293.1
2. Glyoxylate oxidase
   Glyoxylate + H2O + NAD+ => 2 H+ + NADH + Oxalate  (cytosol)
   Genes: WP_090244679.1
Subsystem: Glyoxylate and dicarboxylate metabolism

1. D-Glyceraldehyde dehydrogenase, EC 1.2.1.3
   D-Glyceraldehyde + H2O + NAD+ => (R)-Glycerate + 2 H+ + NADH  (cytosol)
   Genes: WP_090244679.1
Subsystem: Glycerolipid metabolism

1. Glutathione peridoxase, EC 1.11.1.9
   2 Reduced glutathione + Hydrogen peroxide => Oxidized glutathione + 2 H2O  (cytosol)
   Genes: WP_090246104.1 or WP_090247355.1
Subsystem: Glutathione metabolism

1. HCO3 equilibration reaction, EC 4.2.1.1
   CO2 + H2O <=> H+ + Bicarbonate  (cytosol)
   Genes: WP_090246127.1 or WP_090252791.1 (can also be spontaneous)
Subsystem: Butanoate metabolism

1. B-ketoacyl synthetase (palmitate, n-C16:0), EC 2.3.1.85
   Acetyl-CoA + 20 H+ + 7 Malonyl-CoA + 14 NADPH => 7 CO2 + 8 CoA + 6 H2O + Hexadecanoate (n-C16:0) + 14 NADP+  (cytosol)
   Genes: WP_090247746.1 and WP_090251982.1
Subsystem: Fatty acid elongation

1. Methylmalonate-semialdehyde dehydrogenase (propanol), EC 1.2.1.87
   CoA + NAD+ + Propanal <=> H+ + NADH + Propanoyl-CoA  (cytosol)
Subsystem: 1 2 Propanediol Catabolism

1. Ammomnium proton dissociation
   H+ + Ammonia <=> Ammonium  (cytosol)
   Genes: none (spontaneous)
Subsystem: Other

1. Nucleoside-triphosphatase (ATP), EC 3.6.4.9
   ATP + H2O => ADP + H+ + Phosphate  (cytosol)
   Genes: WP_090247144.1 or WP_090252681.1 or WP_090252869.1
2. ATP maintenance requirement, EC 3.6.1.15, 3.6.1.3, 3.6.1.5
   ATP + H2O => ADP + H+ + Phosphate  (cytosol)
   Genes: none (spontaneous)
Subsystem: Biomass and maintenance functions

1. NTRARz
   Nitrate + Reduced thioredoxin => H2O + Nitrite + Oxidized thioredoxin  (cytosol)
   Genes: WP_090245734.1
Subsystem: Nitrite metabolism

1. Pyruvate dehydrogenase (lipoamide), EC 1.2.4.1
   H+ + Pyruvate + Lipoamide => CO2 + S-Acetyldihydrolipoamide  (cytosol)
   Genes: WP_090247511.1
2. Pyruvate dehydrogenase (dihydrolipoamide) reversible, EC 2.3.1.12
   CoA + S-Acetyldihydrolipoamide <=> Acetyl-CoA + Dihydrolipoamide  (cytosol)
Subsystem: Gluconeogenesis

1. Phenylacetyl-CoA oxygenase/reductase
   H2 + O2 + Phenylacetyl-CoA => 1,2-Dihydroxy-1,2-dihydrophenylacetyl-CoA  (cytosol)
   Genes: WP_090248964.1 and WP_090248966.1 and WP_090248968.1 and WP_090248970.1 and WP_090248972.1
Subsystem: Phenylalanine metabolism

1. Polyphosphate kinase
   ATP + Diphosphate => ADP + Inorganic triphosphate  (cytosol)
   Genes: WP_090248443.1
2. Polyphosphate kinase
   ATP + Phosphate => ADP + Diphosphate  (cytosol)
   Genes: WP_090248443.1
Subsystem: Respiration

1. Peroxidase (multiple substrates), EC 1.11.1.7
   Hydrogen peroxide + Methanol => Formaldehyde + 2 H2O  (cytosol)
   Genes: WP_090247419.1
Subsystem: Redox Metabolism

1. Pyridoxine oxidase, EC 1.4.3.5
   O2 + Pyridoxine => Hydrogen peroxide + Pyridoxal  (cytosol)
   Genes: WP_090245048.1
Subsystem: Vitamin B6 metabolism

1. Pyridoxal oxidase, EC 1.4.3.5
   2 Hydrogen peroxide + Pyridoxamine => 2 H2O + Ammonium + 0.5 O2 + Pyridoxal  (cytosol)
   Genes: WP_090245048.1
Subsystem: Pyridoxine Metabolism

1. RBK Dr, EC 2.7.1.16, 2.7.1.47
   ATP + D-Ribulose => ADP + H+ + D-Ribulose 5-phosphate  (cytosol)
Subsystem: Pentose and glucuronate interconversions

1. DTDP-4-dehydrorhamnose reductase, EC 1.1.1.133
   DTDP-L-rhamnose + NADP+ <=> DTDP-4-dehydro-6-deoxy-L-mannose + H+ + NADPH  (cytosol)
   Genes: WP_090252266.1
Subsystem: Lipopolysaccharide biosynthesis

1. Hydrogen peroxide reductase (thioredoxin), EC 1.11.1.16
   Hydrogen peroxide + Reduced thioredoxin => 2 H2O + Oxidized thioredoxin  (cytosol)
   Genes: (WP_090245088.1 and WP_090251853.1) or (WP_090250765.1 and WP_090251853.1) or (WP_090251689.1 and WP_090251853.1)
Subsystem: Cofactor and Prosthetic Group Metabolism

1. UDP-N-acetyl-D-glucosamine 2-epimerase (Hydrolysis), EC 5.1.3.7
   H2O + UDP-N-acetyl-D-glucosamine => N-Acetyl-D-mannosamine + H+ + UDP  (cytosol)
   Genes: WP_090246371.1 or WP_090248893.1
Subsystem: Aminosugar metabolism

1. Urease, EC 3.5.1.5
   2 H+ + H2O + Urea => CO2 + 2 Ammonium  (cytosol)
Subsystem: UREA CYCLE